4 hydroxyphenylacetate catabolism in Thioflexothrix psekupsii D3
Subsystem of EMBL GEMs Thioflexothrix psekupsii D3, a genome-scale metabolic model of Thioflexothrix psekupsii D3. It holds 6 reactions and 2 genes.
The model file names no subsystems; reactions are grouped by the subsystem or pathway that their identifiers have in BiGG, VMH, KEGG or MetaCyc, so a group may be only a fragment of its pathway.

1. 5 carboxymethyl 2 hydroxymuconate delta isomerase, EC 5.3.3.10
   5-Carboxymethyl-2-hydroxymuconate -> 5-Carboxy-2-oxohept-3-enedioate  (cytosol)

2. 5 carboxy 2 oxohept 3 enedioate decarboxylation
   H+ + 5-Carboxy-2-oxohept-3-enedioate -> CO2 + 2-Hydroxyhepta-2-4-dienedioate  (cytosol)

3. 2hh24dd hydratase
   H2O + 2-Hydroxyhepta-2-4-dienedioate -> 4-Hydroxy-2-ketopimelate  (cytosol)

4. 4h2kpi Lyase, EC 4.1.2.52
   4-Hydroxy-2-ketopimelate -> Pyruvate + Succinic semialdehyde  (cytosol)

5. 4 hydroxyphenylacetate 3 monooxygenase nadh, EC 1.14.14.9
   H+ + Nicotinamide adenine dinucleotide - reduced + O2 + 4-Hydroxyphenylacetate -> H2O + Nicotinamide adenine dinucleotide + 3-4-Dihydroxyphenylacetate  (cytosol)
   Genes: WP_086487803.1

6. 3 4 dihydroxyphenylacetate 2 3 dioxygenase, EC 1.13.11.15
   O2 + 3-4-Dihydroxyphenylacetate -> H+ + 2-Hydroxy-5-carboxymethylmuconate-Semialdehyde  (cytosol)
   Genes: WP_086487681.1

Genes: WP_086487681.1, WP_086487803.1